# IL11
Organism: Macaca mulatta

Receptors in cell-cell communication lists:
- GALT: listed by ConnectomeDB2025; inferred from the human pair; PMID 10504396, 7670098, 10948192, 34108253, 7957045
- IL6ST: listed by ConnectomeDB2025; inferred from the human pair; PMID 10948192, 7957045